Folate Metabolism in Pseudomonas sagittaria JCM 18195
Subsystem of EMBL GEMs Pseudomonas sagittaria JCM 18195, a genome-scale metabolic model of Pseudomonas sagittaria JCM 18195. It holds 9 reactions and 14 genes.
The model file names no subsystems; reactions are grouped by the subsystem or pathway that their identifiers have in BiGG, VMH, KEGG or MetaCyc, so a group may be only a fragment of its pathway.

reaction | equation | compartment | EC | gene rule | PMID
GCALDD: Glycolaldehyde dehydrogenase | Glycolaldehyde + H2O + Nicotinamide adenine dinucleotide -> Glycolate + 2 H+ + Nicotinamide adenine dinucleotide - reduced | cytosol | 1.2.1.21 | - | -
HPPK: 2-amino-4-hydroxy-6-hydroxymethyldihydropteridine diphosphokinase | ATP + 2 Amino 4 hydroxy 6 hydroxymethyl 7 8 dihydropteridine -> AMP + H+ + 2 Amino 4 hydroxy 6 hydroxymethyl 7 8 dihydropteridine diphosphate | cytosol | - | WP_092429350.1 | -
FOLD3: Dihydropteroate synthase | 4-Aminobenzoate + 2 Amino 4 hydroxy 6 hydroxymethyl 7 8 dihydropteridine diphosphate -> Dihydropteroate + Diphosphate | cytosol | 2.5.1.15 | WP_092429385.1 | -
FTHFD: Formyltetrahydrofolate deformylase | 10-Formyltetrahydrofolate + H2O -> Formate + H+ + 5,6,7,8-Tetrahydrofolate | cytosol | 3.5.1.10 | WP_090306161.1 or WP_092426974.1 or WP_092427703.1 | -
GLYCL: Glycine Cleavage System | Glycine + Nicotinamide adenine dinucleotide + 5,6,7,8-Tetrahydrofolate -> CO2 + 5,10-Methylenetetrahydrofolate + Nicotinamide adenine dinucleotide - reduced + Ammonium | cytosol | 2.1.2.10 | WP_092427438.1 or (WP_092429170.1 and WP_092431510.1 and WP_092431514.1 and WP_092431517.1) | -
MTHFD: Methylenetetrahydrofolate dehydrogenase (NADP) | 5,10-Methylenetetrahydrofolate + Nicotinamide adenine dinucleotide phosphate <-> 5,10-Methenyltetrahydrofolate + Nicotinamide adenine dinucleotide phosphate - reduced | cytosol | 1.5.1.5 | WP_092426979.1 or WP_092434270.1 | -
MTHFC: Methenyltetrahydrofolate cyclohydrolase | H2O + 5,10-Methenyltetrahydrofolate <-> 10-Formyltetrahydrofolate + H+ | cytosol | 3.5.4.9 | WP_092426979.1 or WP_092434270.1 | -
MTHFD2i: Methylenetetrahydrofolate dehydrogenase  NAD | 5,10-Methylenetetrahydrofolate + Nicotinamide adenine dinucleotide -> 5,10-Methenyltetrahydrofolate + Nicotinamide adenine dinucleotide - reduced | cytosol | 1.5.1.15 | WP_092435313.1 | -
MTHFR3: 5 10 methylenetetrahydrofolatereductase  NADPH | 2 H+ + 5,10-Methylenetetrahydrofolate + Nicotinamide adenine dinucleotide phosphate - reduced -> 5-Methyltetrahydrofolate + Nicotinamide adenine dinucleotide phosphate | cytosol | 1.5.1.20 | WP_092429619.1 | -